TGF-beta signaling pathway - Zalophus californianus (California sea lion)
KEGG pathway zca04350
Organism: Zalophus californianus (California sea lion) (Eukaryotes > Animals > Mammals > Carnivora)
Derived from the reference map by orthology, which does not show that the pathway is active here.
Class: Environmental Information Processing > Signal transduction

## Interactions and regulation (reference wiring, genes placed by orthology)
  Key: -> activation, -| inhibition, => induced expression, =| repressed expression, --- binding, -+- dissociation, ..> indirect effect, -/- lost interaction, ... state change.
  BMP2/BMP4/BMP6 -> BMPR1A/BMPR1B/ACVR1
  BMPR1A/BMPR1B/ACVR1 -> SMAD1/SMAD5/SMAD9 (phosphorylation)
  BMPR1A/BMPR1B/ACVR1 --- BMPR2/ACVR2A; the complex of HJV + NEO1
  INHBB -> BMPR1A/BMPR1B/ACVR1
  the complex of SMAD4 + SMAD1/SMAD5/SMAD9 => HAMP
  Fe3+ -> TFRC
  TFRC -> the complex of TFR2 + HFE
  the complex of TFR2 + HFE --- HJV
  NEO1 --- HJV
  RGMA/RGMB --- BMPR1A/BMPR1B/ACVR1
  SMAD1/SMAD5/SMAD9 -> SMAD4
  HFE --- TFR2
  GREM1/GREM2 -| BMP2 group (BMP2, BMP4, BMP5, BMP6, BMP7, BMP8A, BMP8B, GDF5, GDF6, GDF7, AMH)
  BMP2 group -> BMPR2/AMHR2
  NBL1 -| BMP2 group
  CHRD -| BMP2 group
  BMP2/BMP4 -> BMPR1A/BMPR1B/ACVR1
  NOG -| BMP2 group
  BAMBI -| BMPR1A/BMPR1B/ACVR1
  the complex of SMAD4 + SMAD1/SMAD5/SMAD9 => ID1 group (ID1, ID2, ID3, ID4)
  MAPK1/MAPK3 -| SMAD1/SMAD5/SMAD9; SMAD2/SMAD3
  SMAD2/SMAD3 -> SMAD4
  TMEM53 -| SMAD1/SMAD5/SMAD9
  LEMD3 -| SMAD1/SMAD5/SMAD9; SMAD2/SMAD3
  THBS1 -| LTBP1
  LTBP1 -| TGFB1/TGFB2/TGFB3
  TGFB1/TGFB2/TGFB3 -> TGFBR2
  TGFBR2 -> RHOA/113930801 [RHOA]; PPP2R1B group (PPP2R1B, PPP2R1A, PPP2CB, PPP2CA, 113930731 [PPP2C])
  PPP2R1B group -> RPS6KB1/RPS6KB2 (dephosphorylation)
  RHOA/113930801 [RHOA] -> ROCK1
  DCN -| TGFB1/TGFB2/TGFB3
  IFNG -> SMAD6/SMAD7 (indirect effect)
  SMAD6/SMAD7 -| SMAD2/SMAD3; SMAD1/SMAD5/SMAD9
  SMAD6/SMAD7 --- SMURF1/SMURF2
  SMURF1/SMURF2 -| the complex of TGFBR2 + TGFBR1
  TNF -> SMAD6/SMAD7 (indirect effect)
  BAMBI -| TGFBR1
  TGFBR1 -> SMAD2/SMAD3 (phosphorylation)
  ZFYVE9/ZFYVE16 -+- SMAD2/SMAD3
  the complex of SMAD4 + SMAD2/SMAD3 -> the complex of TFDP1 + E2F5/E2F4 + RBL1
  the complex of TFDP1 + E2F5/E2F4 + RBL1 =| MYC
  MYC -| CDKN2B
  the complex of SKP1 group (SKP1, 113917386 [SKP1], 113925388 [SKP1], 113937446 [SKP1], 113938072 [SKP1]) + CUL1 + RBX1/113911560 [RBX1] -| SMAD2/SMAD3
  SKI --- the complex of NCOR1 + SKIL + HDAC2/HDAC1/113930489 [HDAC1_2] + SIN3A
  the complex of SKI + NCOR1 + SKIL + HDAC2/HDAC1/113930489 [HDAC1_2] + SIN3A -| SMAD4
  FMOD -| TGFB1/TGFB2/TGFB3
  EMP3 --- TGFBR2
  LRRC32/NRROS -> TGFB1/TGFB2/TGFB3 (binding/association)
  TGIF1/TGIF2 -| SMAD2/SMAD3
  the complex of SP1 + EP300/CREBBP => CDKN2B
  FST -| INHBA group (INHBA, INHBB, INHBC, INHBE)
  INHBA group -> ACVR2A/ACVR2B
  INHBA group -| TGFB1/TGFB2/TGFB3; NODAL
  NODAL -> ACVR2A/ACVR2B
  113932580 [LEFTY] -| TGFB1/TGFB2/TGFB3; NODAL
  IGSF1 -| ACVR1/ACVR1B
  ACVR1/ACVR1B -> SMAD2/SMAD3 (phosphorylation)
  BAMBI -| ACVR1/ACVR1B
  ACVR1B/ACVR1C -> SMAD2/SMAD3 (phosphorylation)
  the complex of SMAD4 + SMAD2/SMAD3 => PITX2

## Genes
  113917386: S-phase kinase-associated protein 1 [K03094]
  113925388: S-phase kinase-associated protein 1-like [K03094]
  SKP1 (113928408): S-phase kinase-associated protein 1 [K03094]
  113937446: S-phase kinase-associated protein 1-like [K03094]
  113938072: S-phase kinase-associated protein 1-like [K03094]
  TNF (113927740): tumor necrosis factor [K03156]
  CUL1 (113910992): cullin-1 [K03347]
  PPP2R1B (113913854): serine/threonine-protein phosphatase 2A 65 kDa regulatory subunit A beta isoform isoform X1 [K03456]
  PPP2R1A (113935813): serine/threonine-protein phosphatase 2A 65 kDa regulatory subunit A alpha isoform isoform X1 [K03456]
  113911560: E3 ubiquitin-protein ligase RBX1-like [K03868; EC 2.3.2.32]
  RBX1 (113921968): E3 ubiquitin-protein ligase RBX1 isoform X1 [K03868; EC 2.3.2.32]
  MAPK1 (113912320): mitogen-activated protein kinase 1 [K04371; EC 2.7.11.24]
  MAPK3 (113933258): mitogen-activated protein kinase 3 [K04371; EC 2.7.11.24]
  MYC (113911568): myc proto-oncogene protein isoform X1 [K04377]
  PPP2CB (113925121): serine/threonine-protein phosphatase 2A catalytic subunit beta isoform [K04382; EC 3.1.3.16]
  PPP2CA (113929378): serine/threonine-protein phosphatase 2A catalytic subunit alpha isoform [K04382; EC 3.1.3.16]
  113930731: serine/threonine-protein phosphatase 2A catalytic subunit alpha isoform-like [K04382; EC 3.1.3.16]
  TGFBR2 (113916407): TGF-beta receptor type-2 [K04388; EC 2.7.11.30]
  EP300 (113921697): histone acetyltransferase p300 isoform X1 [K04498; EC 2.3.1.48]
  CREBBP (113931903): CREB-binding protein isoform X1 [K04498; EC 2.3.1.48]
  SMAD2 (113913242): mothers against decapentaplegic homolog 2 isoform X1 [K04500]
  SMAD4 (113912422): mothers against decapentaplegic homolog 4 isoform X1 [K04501]
  RHOA (113916294): transforming protein RhoA [K04513]
  113930801: Ras homolog gene family, member A [K04513]
  ROCK1 (113912439): rho-associated protein kinase 1 isoform X1 [K04514; EC 2.7.11.39]
  NCOR1 (113939419): nuclear receptor co-repressor 1 [K04650]
  CHRD (113917334): chordin [K04657]
  NOG (113939888): noggin [K04658]
  DCN (113922615): decorin [K04660]
  FST (113929788): follistatin [K04661]
  BMP4 (113910450): bone morphogenetic protein 4 isoform X1 [K04662]
  BMP5 (113927940): bone morphogenetic protein 5 [K04663]
  GDF5 (113937183): growth differentiation factor 5 [K04664]
  AMH (113916371): anti-mullerian hormone [K04665]
  NODAL (113923567): nodal [K04666]
  INHBA (113911914): inhibin beta A chain [K04667]
  113932580: left-right determination factor [K04668]
  ACVR2A (113919393): activin receptor type-2A isoform X1 [K04670; EC 2.7.11.30]
  BMPR2 (113920971): bone morphogenetic protein receptor type-2 isoform X1 [K04671; EC 2.7.11.30]
  AMHR2 (113922349): anti-Muellerian hormone type-2 receptor [K04672; EC 2.7.11.30]
  BMPR1A (113918307): bone morphogenetic protein receptor type-1A [K04673; EC 2.7.11.30]
  TGFBR1 (113934484): LOW QUALITY PROTEIN: TGF-beta receptor type-1 [K04674; EC 2.7.11.30]
  ACVR1 (113919956): activin receptor type-1 [K04675; EC 2.7.11.30]
  SMAD1 (113924374): mothers against decapentaplegic homolog 1 [K04676]
  SMAD6 (113908557): mothers against decapentaplegic homolog 6 [K04677]
  SMURF1 (113932332): E3 ubiquitin-protein ligase SMURF1 isoform X1 [K04678; EC 2.3.2.26]
  SMURF2 (113939397): E3 ubiquitin-protein ligase SMURF2 [K04678; EC 2.3.2.26]
  ZFYVE9 (113913116): MAD, mothers against decapentaplegic interacting protein [K04679]
  ZFYVE16 (113928660): MAD, mothers against decapentaplegic interacting protein [K04679]
  ID1 (113937612): DNA-binding protein inhibitor ID1 [K04680]
  RBL1 (113938320): retinoblastoma-like protein 1 isoform X1 [K04681]
  E2F5 (113910032): transcription factor E2F4/5 [K04682]
  E2F4 (113936054): transcription factor E2F4/5 [K04682]
  TFDP1 (113920682): transcription factor Dp-1 isoform X1 [K04683]
  SP1 (113921297): transcription factor Sp1 [K04684]
  CDKN2B (113934560): cyclin-dependent kinase 4 inhibitor B isoform X1 [K04685]
  PITX2 (113924909): paired-like homeodomain transcription factor 2 [K04686]
  IFNG (113922097): interferon gamma isoform X1 [K04687]
  RPS6KB1 (113908204): ribosomal protein S6 kinase beta-1 isoform X1 [K04688; EC 2.7.11.1]
  RPS6KB2 (113914285): ribosomal protein S6 kinase beta-2 isoform X1 [K04688; EC 2.7.11.1]
  HDAC2 (113927248): histone deacetylase 2 isoform X1 [K06067; EC 3.5.1.98]
  113930489: LOW QUALITY PROTEIN: histone deacetylase 2-like [K06067; EC 3.5.1.98]
  HDAC1 (113932692): histone deacetylase 1 [K06067; EC 3.5.1.98]
  TFRC (113916269): transferrin receptor [K06503]
  NEO1 (113909039): neogenin [K06766]
  FBN1 (113909044): fibrillin 1 [K06825]
  RGMB (113929514): RGM domain family member B [K06847]
  FMOD (113932487): fibromodulin [K08121]
  BAMBI (113923000): BMP and activin membrane-bound inhibitor [K10162]
  SIN3A (113909736): paired amphipathic helix protein Sin3a [K11644]
  TGFB1 (113936424): transforming growth factor beta-1 proprotein isoform X1 [K13375]
  TGFB2 (113932123): transforming growth factor beta-2 proprotein isoform X1 [K13376]
  TGFB3 (113910186): transforming growth factor beta-3 proprotein isoform X1 [K13377]
  ACVR1B (113921741): activin receptor type-1B isoform X1 [K13567; EC 2.7.11.30]
  ACVR1C (113920584): activin receptor type-1C isoform X1 [K13568; EC 2.7.11.30]
  BMPR1B (113925802): bone morphogenetic protein receptor type-1B isoform X1 [K13578; EC 2.7.11.30]
  ACVR2B (113917820): activin receptor type-2B isoform X1 [K13596; EC 2.7.11.30]
  BMP6 (113926586): bone morphogenetic protein 6 [K16620]
  BMP7 (113938687): bone morphogenetic protein 7 [K16621]
  BMP8A (113926871): bone morphogenetic protein 8 [K16622]
  BMP8B (113930373): bone morphogenetic protein 8 [K16622]
  SMAD5 (113928962): mothers against decapentaplegic homolog 5 [K16790]
  SMAD9 (113919809): mothers against decapentaplegic homolog 9 [K16791]
  THBS1 (113908849): thrombospondin-1 [K16857]
  ID2 (113938645): DNA-binding protein inhibitor ID2 [K17693]
  ID3 (113914136): DNA-binding protein inhibitor ID3 [K17694]
  ID4 (113927677): DNA-binding protein inhibitor ID4 [K17695]
  SKIL (113916884): Ski-like protein [K18499]
  TGIF1 (113913072): homeobox protein TGIF1 [K19383]
  LEMD3 (113922678): inner nuclear membrane protein Man1 [K19410]
  TGIF2 (113937045): homeobox protein TGIF2 [K19553]
  NBL1 (113908551): neuroblastoma suppressor of tumorigenicity 1 [K19558]
  LTBP1 (113937314): latent transforming growth factor beta binding protein 1 [K19559]
  SMAD7 (113913153): mothers against decapentaplegic homolog 7 [K19631]
  GDF6 (113930722): growth differentiation factor 6 [K20012]
  GDF7 (113938584): growth differentiation factor 7 [K20013]
  BMP2 (113938590): bone morphogenetic protein 2 [K21283]
  INHBB (113920578): inhibin beta B chain [K22687]
  INHBC (113922187): inhibin beta C chain [K22688]
  INHBE (113923131): inhibin beta E chain [K22689]
  RGMA (113910495): repulsive guidance molecule A [K23096]
  HJV (113929830): hemojuvelin [K23100]
  HAMP (113935660): hepcidin [K23106]
  GREM1 (113910044): gremlin [K23318]
  GREM2 (113933727): gremlin [K23318]
  THSD4 (113910210): thrombospondin type-1 domain-containing protein 4 [K23377]
  SMAD3 (113909118): mothers against decapentaplegic homolog 3 isoform X1 [K23605]
  TFR2 (113933641): transferrin receptor protein 2 [K23910]
  IGSF1 (113930162): immunoglobulin superfamily member 1 [K26168]
  EMP3 (113936091): epithelial membrane protein 3 [K26257]
  LRRC32 (113914221): transforming growth factor beta activator LRRC32 [K26316]
  NRROS (113918589): transforming growth factor beta activator LRRC33 [K26317]
  SKI (113936294): Ski oncogene [K26503]
  HFE (113926847): hereditary hemochromatosis protein [K26535]
  TMEM53 (113913791): transmembrane protein 53 [K28359]
